Organism: Entomoplasma ellychniae. Proteins placed by automatic annotation (unreviewed entries).

Sub-pathway: 5-amino-1-(5-phospho-D-ribosyl)imidazole-4-carboxamide from 5-amino-1-(5-phospho-D-ribosyl)imidazole-4-carboxylate
Step 2 of 2: adenylosuccinate lyase (EC 4.3.2.2). Genes: purB (EELLY_v1c06890, A0A8E2QZF3)
  (2S)-2-[5-amino-1-(5-phospho-beta-D-ribosyl)imidazole-4-carboxamido]succinate = 5-amino-1-(5-phospho-beta-D-ribosyl)imidazole-4-carboxamide + fumarate [RHEA:23920]
  N(6)-(1,2-dicarboxyethyl)-AMP = fumarate + AMP [RHEA:16853]

Pathway: IMP biosynthesis via de novo pathway (purine metabolism) in Entomoplasma ellychniae.
